Pathway: Mismatch repair - Megasphaera hexanoica
KEGG pathway mhw03430
Organism: Megasphaera hexanoica (Prokaryotes > Bacteria > other Bacillota > Megasphaera)
Derived from the reference map by orthology, which does not show that the pathway is active here.
Class: Genetic Information Processing > Replication and repair

DNA mismatch repair (MMR) is a highly conserved biological pathway that plays a key role in maintaining genomic stability. MMR corrects DNA mismatches generated during DNA replication, thereby preventing mutations from becoming permanent in dividing cells. MMR also suppresses homologous recombination and was recently shown to play a role in DNA damage signaling. Defects in MMR are associated with genome-wide instability, predisposition to certain types of cancer including HNPCC, resistance to certain chemotherapeutic agents, and abnormalities in meiosis and sterility in mammalian systems. The Escherichia coli MMR pathway has been extensively studied and is well characterized. In E. coli, the mismatch-activated MutS-MutL-ATP complex licenses MutH to incise the nearest unmethylated GATC sequence. UvrD and an exonuclease generate a gap. This gap is filled by pol III and DNA ligase. The GATC sites are then methylated by Dam. Several human MMR proteins have been identified based on their homology to E. coli MMR proteins. These include human homologs of MutS and MutL. Although E. coli MutS and MutL proteins are homodimers, human MutS and MutL homologs are heterodimers. The role of hemimethylated dGATC sites as a signal for strand discrimination is not conserved from E. coli to human. Human MMR is presumed to be nick-directed in vivo, and is thought to discriminate daughter and template strands using a strand-specific nick.

## Genes
- ACT01_07045: DNA mismatch repair protein MutS [K03555]
- ACT01_11030: DNA strand exchange inhibitor protein [K07456]
- ACT01_07050: DNA mismatch repair protein [K03572]
- ACT01_08190: restriction endonuclease [K03573]
- ACT01_08540: ATP-dependent DNA helicase PcrA [K03657; EC 5.6.2.4]
- ACT01_07630: exodeoxyribonuclease VII large subunit [K03601; EC 3.1.11.6]
- ACT01_07635: exodeoxyribonuclease VII small subunit [K03602; EC 3.1.11.6]
- ACT01_00540: single-stranded-DNA-specific exonuclease RecJ [K07462; EC 3.1.-.-]
- ACT01_02895: single-stranded DNA-binding protein [K03111]
- ACT01_10620: hypothetical protein [K03111]
- ACT01_11515: hypothetical protein [K03111]
- dnaE (ACT01_06675): DNA polymerase III subunit alpha [K02337; EC 2.7.7.7]
- ACT01_10105: DNA polymerase III subunit alpha [K03763; EC 2.7.7.7]
- ACT01_01960: DNA polymerase III subunit beta [K02338; EC 2.7.7.7]
- ACT01_01835: DNA polymerase III subunit gamma/tau [K02343; EC 2.7.7.7]
- ACT01_10115: DNA polymerase III subunit delta [K02340; EC 2.7.7.7]
- ACT01_03185: hypothetical protein [K02341; EC 2.7.7.7]
- ACT01_02435: exonuclease [K02342; EC 2.7.7.7]
- ACT01_00840: hypothetical protein [K02342; EC 2.7.7.7]
- ACT01_06765: hypothetical protein [K02342; EC 2.7.7.7]
- ACT01_08545: aromatic ring-opening dioxygenase LigA [K01972; EC 6.5.1.2]
- ACT01_02370: DNA methyltransferase [K06223; EC 2.1.1.72]
